Organism: Populus trichocarpa
Source: MapMan bin assignment (PLAZA 5.0)

Genes assigned to this bin (44):
- LOC112326859
- LOC18094057
- LOC18094428
- LOC18094549 (protein FIP2)
- LOC18098953
- LOC18100083 (uridylate kinase PUMPKIN, chloroplastic)
- LOC18105093
- LOC18108101
- LOC7453925
- LOC7459483
- LOC7460246
- LOC7462084
- LOC7462781
- LOC7465822
- LOC7466076
- LOC7468468 (uncharacterized LOC7468468)
- LOC7468778
- LOC7468780
- LOC7469219
- LOC7469220
- LOC7472976
- LOC7474077
- LOC7474599
- LOC7476265
- LOC7476669
- LOC7476670
- LOC7476853
- LOC7477045
- LOC7479828
- LOC7480358
- LOC7481619
- LOC7483510
- LOC7486995
- LOC7487325
- LOC7489059
- LOC7490318
- LOC7491637
- LOC7491916
- LOC7492299
- LOC7494789
- LOC7494905 (uncharacterized LOC7494905)
- Potri.003G083800
- Potri.006G005300
- Potri.018G049500

MapMan bin: RNA biosynthesis > transcriptional regulation > transcription factor (Trihelix)
Identifier: 15.5.20
Parent bin: RNA biosynthesis > transcriptional regulation
